Lysine biosynthesis in Alkalicella caledoniensis LB2

Genome GCF_014467015.1 (Clostridia); 9 of 12 orthologous groups present.

- MetL1, Aspartate kinase (COG0527; EC 2.7.2.4): HYG86_RS01025 (WP_213167123.1, 401 aa), HYG86_RS17675 (WP_246451839.1, 404 aa)
  L-aspartate + ATP = 4-phospho-L-aspartate + ADP
- Asd, Aspartate-semialdehyde dehydrogenase (COG0136; EC 1.2.1.11): HYG86_RS01015 (WP_213167121.1, 331 aa), HYG86_RS17670 (WP_213166870.1, 343 aa)
  L-aspartate 4-semialdehyde + phosphate + NADP(+) = 4-phospho-L-aspartate + NADPH + H(+)
- DapA, 4-hydroxy-tetrahydrodipicolinate synthase (COG0329; EC 4.3.3.7): HYG86_RS01010 (WP_213167120.1, 291 aa), HYG86_RS17680 (WP_213166871.1, 290 aa)
  L-aspartate 4-semialdehyde + pyruvate = (2S,4S)-4-hydroxy-2,3,4,5-tetrahydrodipicolinate + H2O + H(+)
- DapB, 4-hydroxy-tetrahydrodipicolinate reductase (COG0289; EC 1.17.1.8): HYG86_RS01005 (WP_246451849.1, 254 aa)
  (1) (S)-2,3,4,5-tetrahydrodipicolinate + NAD(+) + H2O = (2S,4S)-4-hydroxy-2,3,4,5-tetrahydrodipicolinate + NADH + H(+). (2) (S)-2,3,4,5-tetrahydrodipicolinate + NADP(+) + H2O = (2S,4S)-4-hydroxy-2,3,4,5-tetrahydrodipicolinate + NADPH + H(+)
- DapD, Tetrahydrodipicolinate N-succinyltransferase (COG2171; EC 2.3.1.117): HYG86_RS01000 (WP_213167119.1, 237 aa)
  (S)-2,3,4,5-tetrahydrodipicolinate + succinyl-CoA + H2O = (S)-2-succinylamino-6-oxoheptanedioate + CoA
- AbgB, N-acetyldiaminopimelate deacetylase (COG1473; EC 3.5.1.47): HYG86_RS00990 (WP_213167117.1, 381 aa), HYG86_RS03055 (WP_213167479.1, 384 aa), HYG86_RS03060 (WP_213167480.1, 382 aa), HYG86_RS06745 (WP_213168232.1, 394 aa), HYG86_RS07575 (WP_213168530.1, 396 aa), HYG86_RS07770 (WP_213168597.1, 388 aa), HYG86_RS07875 (WP_213168632.1, 392 aa)
  N-acetyl-(2S,6S)-2,6-diaminopimelate + H2O = (2S,6S)-2,6-diaminopimelate + acetate
- DapF, Diaminopimelate epimerase (COG0253; EC 5.1.1.7): HYG86_RS01020 (WP_213167122.1, 284 aa), HYG86_RS06870 (WP_213168280.1, 275 aa)
  (2S,6S)-2,6-diaminopimelate = meso-2,6-diaminopimelate
- LysA, Diaminopimelate decarboxylase (COG0019; EC 4.1.1.20): HYG86_RS07555 (WP_213168522.1, 430 aa)
  meso-2,6-diaminopimelate + H(+) = L-lysine + CO2
- ARO8, 2-aminoadipate aminotransferase (COG1167; EC 2.6.1.39): HYG86_RS04995 (WP_213167828.1, 445 aa), HYG86_RS16440 (WP_213166640.1, 463 aa)
  L-2-aminoadipate + 2-oxoglutarate = 2-oxoadipate + L-glutamate
Not found in this genome: LysX (COG0189), Lys2b (COG3320), Saccharopine reductase (COG1748)
